EMBL GEMs Mycobacterium heidelbergense DSM 44471: Methylglyoxal Metabolism
Organism: Mycobacterium heidelbergense DSM 44471
4 reactions and 5 genes.
The model file names no subsystems; reactions are grouped by the subsystem or pathway that their identifiers have in BiGG, VMH, KEGG or MetaCyc, so a group may be only a fragment of its pathway.

1. Methylglyoxal synthase (MGSA), EC 4.2.3.3
   Dihydroxyacetone phosphate → Methylglyoxal + Phosphate  (cytosol)
   Genes: WP_083074415.1 (can also be spontaneous)

2. Aldose reductase (methylglyoxal) (ALR2), EC 1.1.1.-
   H+ + Methylglyoxal + Nicotinamide adenine dinucleotide phosphate - reduced → Acetol + Nicotinamide adenine dinucleotide phosphate  (cytosol)
   Genes: WP_083074581.1

3. Lactoylglutathione lyase (LGTHL), EC 4.4.1.5
   Reduced glutathione + Methylglyoxal → (R)-S-Lactoylglutathione  (cytosol)
   Genes: WP_083074545.1

4. Hydroxyacylglutathione hydrolase (GLYOX), EC 3.1.2.6
   H2O + (R)-S-Lactoylglutathione → Reduced glutathione + H+ + D-Lactate  (cytosol)
   Genes: WP_083074000.1 or WP_083075297.1